MapMan bin: External stimuli response > salinity > gibberellin-abscisic acid signalling pathways crosstalk > ubiquitin protein ligase (XERICO)
Species: Musa acuminata
Database: MapMan bin assignment (PLAZA 5.0)
Identifier: 26.6.2.2
Parent bin: External stimuli response > salinity > gibberellin-abscisic acid signalling pathways crosstalk

Genes assigned to this bin (3):
- Ma03_g10490
- Ma09_g18360
- Ma09_g28620
